# Proteasome - Frankia alni
KEGG pathway fal03050
Organism: Frankia alni (Prokaryotes > Bacteria > Actinomycetota > Frankia)
Genes are placed on KEGG's reference pathway by orthology. The organism may not use every step.
Class: Genetic Information Processing > Folding, sorting and degradation

[Genes]
- FRAAL2869: H+-transporting ATP synthase [K13527]
- prcA (FRAAL2874): 20S proteasome alpha-subunit [K03432; EC 3.4.25.1]
- prcB (FRAAL2873): 20S proteasome beta-subunit [K03433; EC 3.4.25.1]
